# Base excision repair - Arachidicoccus terrestris
KEGG pathway atee03410
Organism: Arachidicoccus terrestris (Prokaryotes > Bacteria > Bacteroidota > Arachidicoccus)
The steps and any description are KEGG's general ones. This genome's genes are matched to them by orthology.
Class: Genetic Information Processing > Replication and repair

Base excision repair (BER) is the predominant DNA damage repair pathway for the processing of small base lesions, derived from oxidation and alkylation damages. BER is normally defined as DNA repair initiated by lesion-specific DNA glycosylases and completed by either of the two sub-pathways: short-patch BER where only one nucleotide is replaced and long-patch BER where 2-13 nucleotides are replaced. Each sub-pathway of BER relies on the formation of protein complexes that assemble at the site of the DNA lesion and facilitate repair in a coordinated fashion. This process of complex formation appears to provide an increase in specificity and efficiency to the BER pathway, thereby facilitating the maintenance of genome integrity by preventing the accumulation of highly toxic repair intermediates.

## Genes
  nth (K9M52_11380): endonuclease III [K10773; EC 3.2.2.-, 4.2.99.18]
  ung (K9M52_02055): uracil-DNA glycosylase [K03648; EC 3.2.2.27]
  mutY (K9M52_12725): A/G-specific adenine glycosylase [K03575; EC 3.2.2.31]
  K9M52_02375: endonuclease [K05522; EC 3.2.2.-, 4.2.99.18]
  K9M52_12575: DNA-3-methyladenine glycosylase 2 family protein [K01247; EC 3.2.2.21]
  K9M52_16530: DNA-3-methyladenine glycosylase I [K01246; EC 3.2.2.20]
  xth (K9M52_04960): exodeoxyribonuclease III [K01142; EC 3.1.11.2]
  polA (K9M52_15755): DNA polymerase I [K02335; EC 2.7.7.7]
  recJ (K9M52_11500): single-stranded-DNA-specific exonuclease RecJ [K07462; EC 3.1.-.-]
  ligA (K9M52_14540): NAD-dependent DNA ligase LigA [K01972; EC 6.5.1.2]
